Ubiquinone biosynthesis in Nitrosococcus wardiae

Class: Cofactor biosynthesis. Proteins placed by automatic annotation (unreviewed entries).

Member: 4-hydroxybenzoate polyprenyltransferase (EC 2.5.1.39). Genes: ubiA (E3U44_00505, A0A4P7BV42)
  all-trans-octaprenyl diphosphate + 4-hydroxybenzoate = 4-hydroxy-3-(all-trans-octaprenyl)benzoate + diphosphate [RHEA:27782]
Member: 2-methoxy-6-polyprenyl-1,4-benzoquinol methylase (EC 2.1.1.201); demethylmenaquinone methyltransferase (EC 2.1.1.163). Genes: ubiE (E3U44_09050, A0A4P7BXB0)
  a 2-methoxy-6-(all-trans-polyprenyl)benzene-1,4-diol + S-adenosyl-L-methionine = a 5-methoxy-2-methyl-3-(all-trans-polyprenyl)benzene-1,4-diol + S-adenosyl-L-homocysteine + H(+) [RHEA:28286]
  a 2-demethylmenaquinol + S-adenosyl-L-methionine = a menaquinol + S-adenosyl-L-homocysteine + H(+) [RHEA:42640]
Member: 4-hydroxy-3-polyprenylbenzoate decarboxylase (EC 4.1.1.98). Genes: ubiD (E3U44_02180, A0A4P7BU92)
  a 4-hydroxy-3-(all-trans-polyprenyl)benzoate + H(+) = a 2-(all-trans-polyprenyl)phenol + CO2 [RHEA:41680]
Member: 3-demethylubiquinol 3-O-methyltransferase (EC 2.1.1.64); 2-polyprenyl-6-hydroxyphenol methylase (EC 2.1.1.222). Genes: ubiG (E3U44_09305, A0A4P7BZP7)
  a 3-demethylubiquinol + S-adenosyl-L-methionine = a ubiquinol + S-adenosyl-L-homocysteine + H(+) [RHEA:44380]
  a 3-(all-trans-polyprenyl)benzene-1,2-diol + S-adenosyl-L-methionine = a 2-methoxy-6-(all-trans-polyprenyl)phenol + S-adenosyl-L-homocysteine + H(+) [RHEA:31411]
Member: 3-demethoxyubiquinol 3-hydroxylase (EC 1.14.99.60). Genes: coq7 (E3U44_18955, A0A4P7C412)
  a 5-methoxy-2-methyl-3-(all-trans-polyprenyl)benzene-1,4-diol + AH2 + O2 = a 3-demethylubiquinol + A + H2O [RHEA:50908]
Other members. Genes: ubiK (E3U44_07960, A0A4P7BWI9), ubiH (E3U44_03015, A0A4P7BWJ2), E3U44_03020 (A0A4P7BWX0), ubiB (E3U44_09040, A0A4P7BZD6), ubiJ (E3U44_09045, A0A4P7BZJ5)
